# Vesicle trafficking > multi-pathway trafficking regulation > target membrane fusion > SNARE membrane fusion complexes > Qc-type SNARE components > SYP5-group component

Organism: Spirodela polyrhiza
Source: MapMan bin assignment (MapMan store resource 545)

Genes assigned to this bin (2):
- spipo13g0028500
- spipo32g0011700

Identifier: 22.5.3.1.4.1
Parent bin: Vesicle trafficking > multi-pathway trafficking regulation > target membrane fusion > SNARE membrane fusion complexes > Qc-type SNARE components
